One subsystem of EMBL GEMs Legionella fallonii LLAP 10, a genome-scale metabolic model of Legionella fallonii LLAP 10: 5 reactions and 3 genes.
The model file names no subsystems; reactions are grouped by the subsystem or pathway that their identifiers have in BiGG, VMH, KEGG or MetaCyc, so a group may be only a fragment of its pathway.

- CoA + H2O -> 2 H+ + Pantetheine 4'-phosphate + Adenosine 3',5'-bisphosphate in the cytosol. Acyl Carrier Protein Synthase (EC 3.6.1.-), encoded by WP_045095597.1.
- 4-Amino-5-hydroxymethyl-2-methylpyrimidine + CTP -> 4-Amino-2-methyl-5-phosphomethylpyrimidine + CDP + H+ in the cytosol. Hydroxymethylpyrimidine kinase (CTP), encoded by WP_045095002.1.
- 4-Amino-5-hydroxymethyl-2-methylpyrimidine + UTP -> 4-Amino-2-methyl-5-phosphomethylpyrimidine + H+ + UDP in the cytosol. Hydroxymethylpyrimidine kinase (UTP), encoded by WP_045095002.1.
- 4-Amino-5-hydroxymethyl-2-methylpyrimidine + GTP -> 4-Amino-2-methyl-5-phosphomethylpyrimidine + GDP + H+ in the cytosol. Hydroxymethylpyrimidine kinase (GTP), encoded by WP_045095002.1.
- D-4'-Phosphopantothenate + CTP + L-Cysteine -> N-((R)-4-Phosphopantothenoyl)-L-cysteine + CDP + H+ + Phosphate in the cytosol. Phosphopantothenate-cysteine ligase (EC 6.3.2.5), encoded by WP_045096946.1.

Genes: WP_045095597.1, WP_045095002.1, WP_045096946.1

Subsystem: Vitamins and Cofactor Biosynthesis